Organism: Anthoceros agrestis
Source: MapMan bin assignment (PLAZA 5.0)

Genes assigned to this bin (1):
- AagrBONN_evm.TU.Sc2ySwM_362.1100

MapMan bin: Cell cycle organisation > organelle division > plastid division > peptidoglycan system > peptidoglycan cross-linking > bifunctional transglycosylase and transpeptidase (PBP)
Identifier: 13.6.1.8.4.1
Parent bin: Cell cycle organisation > organelle division > plastid division > peptidoglycan system > peptidoglycan cross-linking
